Peptidoglycan biosynthesis in Acetobacter vaccinii

Class: Cell wall biogenesis. Proteins placed by automatic annotation (unreviewed entries).

Member: D-alanine--D-alanine ligase (EC 6.3.2.4). Genes: ddl (FLP30_08390, A0A5C1YRL8)
  2 D-alanine + ATP = D-alanyl-D-alanine + ADP + phosphate + H(+) [RHEA:11224]
Member: UDP-N-acetylmuramate dehydrogenase (EC 1.3.1.98). Genes: murB (FLP30_08395, A0A5C1YP53)
  UDP-N-acetyl-alpha-D-muramate + NADP(+) = UDP-N-acetyl-3-O-(1-carboxyvinyl)-alpha-D-glucosamine + NADPH + H(+) [RHEA:12248]
Member: glutamate racemase (EC 5.1.1.3). Genes: murI (FLP30_12500, A0A5C1YPZ6)
  L-glutamate = D-glutamate [RHEA:12813]
Member: UDP-N-acetylmuramoyl-L-alanine--D-glutamate ligase (EC 6.3.2.9). Genes: murD (FLP30_08415, A0A5C1YQ97)
  UDP-N-acetyl-alpha-D-muramoyl-L-alanine + D-glutamate + ATP = UDP-N-acetyl-alpha-D-muramoyl-L-alanyl-D-glutamate + ADP + phosphate + H(+) [RHEA:16429]
Member: UDP-N-acetylglucosamine 1-carboxyvinyltransferase (EC 2.5.1.7). Genes: murA (FLP30_07495, A0A5C1YRM8)
  phosphoenolpyruvate + UDP-N-acetyl-alpha-D-glucosamine = UDP-N-acetyl-3-O-(1-carboxyvinyl)-alpha-D-glucosamine + phosphate [RHEA:18681]
Member: UDP-N-acetylmuramate--L-alanine ligase (EC 6.3.2.8). Genes: murC (FLP30_08400, A0A5C1YSJ6)
  UDP-N-acetyl-alpha-D-muramate + L-alanine + ATP = UDP-N-acetyl-alpha-D-muramoyl-L-alanine + ADP + phosphate + H(+) [RHEA:23372]
Member: UDP-N-acetylmuramoyl-L-alanyl-D-glutamate--2,6-diaminopimelate ligase (EC 6.3.2.13). Genes: murE (FLP30_08430, A0A5C1YQC7)
  UDP-N-acetyl-alpha-D-muramoyl-L-alanyl-D-glutamate + meso-2,6-diaminopimelate + ATP = UDP-N-acetyl-alpha-D-muramoyl-L-alanyl-gamma-D-glutamyl-meso-2,6-diaminopimelate + ADP + phosphate + H(+) [RHEA:23676]
Member: peptidoglycan glycosyltransferase (EC 2.4.99.28). Genes: FLP30_03960 (A0A5C1YM38), FLP30_04150 (A0A5C1YQF6), rodA (FLP30_03910, A0A5C1YR86)
  [GlcNAc-(1->4)-Mur2Ac(oyl-L-Ala-gamma-D-Glu-L-Lys-D-Ala-D-Ala)](n)-di-trans,octa-cis-undecaprenyl diphosphate + beta-D-GlcNAc-(1->4)-Mur2Ac(oyl-L-Ala-gamma-D-Glu-L-Lys-D-Ala-D-Ala)-di-trans,octa-cis-undecaprenyl diphosphate = [GlcNAc-(1->4)-Mur2Ac(oyl-L-Ala-gamma-D-Glu-L-Lys-D-Ala-D-Ala)](n+1)-di-trans,octa-cis-undecaprenyl diphosphate + di-trans,octa-cis-undecaprenyl diphosphate + H(+) [RHEA:23708]
Member: UDP-N-acetylmuramoyl-tripeptide--D-alanyl-D-alanine ligase (EC 6.3.2.10). Genes: murF (FLP30_08425, A0A5C1YS18)
  D-alanyl-D-alanine + UDP-N-acetyl-alpha-D-muramoyl-L-alanyl-gamma-D-glutamyl-meso-2,6-diaminopimelate + ATP = UDP-N-acetyl-alpha-D-muramoyl-L-alanyl-gamma-D-glutamyl-meso-2,6-diaminopimeloyl-D-alanyl-D-alanine + ADP + phosphate + H(+) [RHEA:28374]
Member: phospho-N-acetylmuramoyl-pentapeptide-transferase (EC 2.7.8.13). Genes: mraY (FLP30_08420, A0A5C1YN71)
  UDP-N-acetyl-alpha-D-muramoyl-L-alanyl-gamma-D-glutamyl-meso-2,6-diaminopimeloyl-D-alanyl-D-alanine + di-trans,octa-cis-undecaprenyl phosphate = di-trans,octa-cis-undecaprenyl diphospho-N-acetyl-alpha-D-muramoyl-L-alanyl-D-glutamyl-meso-2,6-diaminopimeloyl-D-alanyl-D-alanine + UMP [RHEA:28386]
Member: undecaprenyldiphospho-muramoylpentapeptide beta-N-acetylglucosaminyltransferase (EC 2.4.1.227). Genes: murG (FLP30_08405, A0A5C1YPY0)
  di-trans,octa-cis-undecaprenyl diphospho-N-acetyl-alpha-D-muramoyl-L-alanyl-D-glutamyl-meso-2,6-diaminopimeloyl-D-alanyl-D-alanine + UDP-N-acetyl-alpha-D-glucosamine = di-trans,octa-cis-undecaprenyl diphospho-[N-acetyl-alpha-D-glucosaminyl-(1->4)]-N-acetyl-alpha-D-muramoyl-L-alanyl-D-glutamyl-meso-2,6-diaminopimeloyl-D-alanyl-D-alanine + UDP + H(+) [RHEA:31227]
Other members. Genes: murJ (FLP30_10130, A0A5C1YQZ5), FLP30_12135 (A0A5C1YTW7)
